Rsbn1
Organism: Rattus norvegicus (translated from human by orthology)
Evidence: text mining, prediction, high-throughput screens or automatic expansion of pathway diagrams; not curated as such by hand
Identifier: D4A1U7

Text-mined or predicted regulation:
A6HC66 regulates transcription of Rsbn1 [HTRIdb, PAZAR, DoRothEA confidence D; PMID 19828020]
E2f4 regulates transcription of Rsbn1 [HTRIdb, PAZAR, DoRothEA confidence D; PMID 17531812]
Transcription factors without a cited paper, each regulates transcription of Rsbn1: A0A8I6APA0, Tfdp1 [ReMap, DoRothEA confidence D]; Egr1, Epas1, Ets1, Fos, Foxa1, Foxp1, Gata3, Hnf4a, Mitf, Runx1, Spi1, Tfap2c [PAZAR, DoRothEA confidence D]; Myc, Six5 [ENCODE-proximal]